Pathway: Aminoacyl-tRNA biosynthesis - Mycolicibacterium sediminis
KEGG pathway msei00970
Organism: Mycolicibacterium sediminis (Prokaryotes > Bacteria > Actinomycetota > Mycolicibacterium)
Derived from the reference map by orthology, which does not show that the pathway is active here.
Class: Genetic Information Processing > Translation

## Reactions
* L-Tyrosine => L-Tyrosyl-tRNA(Tyr). ATP + L-Tyrosine + tRNA(Tyr) <=> AMP + Diphosphate + L-Tyrosyl-tRNA(Tyr) (R02918, EC 6.1.1.1). Catalysed by tyrosyl-tRNA synthetase: tyrS (MSEDJ_40100).
* L-Alanine => L-Alanyl-tRNA. ATP + L-Alanine + tRNA(Ala) <=> AMP + Diphosphate + L-Alanyl-tRNA (R03038, EC 6.1.1.7). Catalysed by alanyl-tRNA synthetase: alaS (MSEDJ_37310).
* L-Arginine => L-Arginyl-tRNA(Arg). ATP + L-Arginine + tRNA(Arg) <=> AMP + Diphosphate + L-Arginyl-tRNA(Arg) (R03646, EC 6.1.1.19). Catalysed by arginyl-tRNA synthetase: argS (MSEDJ_52190).
* L-Asparaginyl-tRNA(Asn) => L-Aspartyl-tRNA(Asn). L-Asparaginyl-tRNA(Asn) + L-Glutamate + Orthophosphate + ADP <=> L-Aspartyl-tRNA(Asn) + L-Glutamine + ATP + H2O (R04212, EC 6.3.5.6). Catalysed by aspartyl-tRNA(Asn)/glutamyl-tRNA(Gln) amidotransferase subunit A: gatA (MSEDJ_32930); aspartyl-tRNA(Asn)/glutamyl-tRNA(Gln) amidotransferase subunit B: gatB (MSEDJ_32950); aspartyl-tRNA(Asn)/glutamyl-tRNA(Gln) amidotransferase subunit C: gatC (MSEDJ_32920).
* L-Cysteine => L-Cysteinyl-tRNA(Cys). ATP + L-Cysteine + tRNA(Cys) <=> AMP + Diphosphate + L-Cysteinyl-tRNA(Cys) (R03650, EC 6.1.1.16). Catalysed by cysteinyl-tRNA synthetase: cysS (MSEDJ_02730).
* Glutaminyl-tRNA => L-Glutamyl-tRNA(Gln). Glutaminyl-tRNA + L-Glutamate + Orthophosphate + ADP <=> L-Glutamyl-tRNA(Gln) + L-Glutamine + ATP + H2O (R03905, EC 6.3.5.7). Catalysed by aspartyl-tRNA(Asn)/glutamyl-tRNA(Gln) amidotransferase subunit A: gatA; aspartyl-tRNA(Asn)/glutamyl-tRNA(Gln) amidotransferase subunit B: gatB; aspartyl-tRNA(Asn)/glutamyl-tRNA(Gln) amidotransferase subunit C: gatC.
* Glycine => Glycyl-tRNA(Gly). ATP + Glycine + tRNA(Gly) <=> AMP + Diphosphate + Glycyl-tRNA(Gly) (R03654, EC 6.1.1.14). Catalysed by glycyl-tRNA synthetase: glyS (MSEDJ_47990).
* L-Histidine => L-Histidyl-tRNA(His). ATP + L-Histidine + tRNA(His) <=> AMP + Diphosphate + L-Histidyl-tRNA(His) (R03655, EC 6.1.1.21). Catalysed by histidyl-tRNA synthetase: hisS (MSEDJ_36890).
* L-Isoleucine => L-Isoleucyl-tRNA(Ile). ATP + L-Isoleucine + tRNA(Ile) <=> AMP + Diphosphate + L-Isoleucyl-tRNA(Ile) (R03656, EC 6.1.1.5). Catalysed by isoleucyl-tRNA synthetase: ileS (MSEDJ_38620).
* L-Leucine => L-Leucyl-tRNA. ATP + L-Leucine + tRNA(Leu) <=> AMP + Diphosphate + L-Leucyl-tRNA (R03657, EC 6.1.1.4). Catalysed by leucyl-tRNA synthetase: leuS (MSEDJ_12710).
* L-Lysine => L-Lysyl-tRNA. ATP + L-Lysine + tRNA(Lys) <=> AMP + Diphosphate + L-Lysyl-tRNA (R03658, EC 6.1.1.6). Catalysed by lysyl-tRNA synthetase, class II: lysS (MSEDJ_02930), lysX (MSEDJ_39770).
* L-Methionine => L-Methionyl-tRNA. ATP + L-Methionine + tRNA(Met) <=> AMP + Diphosphate + L-Methionyl-tRNA (R03659, EC 6.1.1.10). Catalysed by methionyl-tRNA synthetase: metG (MSEDJ_57400).
* L-Methionyl-tRNA + 10-Formyltetrahydrofolate <=> Tetrahydrofolate + N-Formylmethionyl-tRNA (R03940, EC 2.1.2.9). Catalysed by methionyl-tRNA formyltransferase: fmt (MSEDJ_37680).
* L-Phenylalanine => L-Phenylalanyl-tRNA(Phe). ATP + L-Phenylalanine + tRNA(Phe) <=> AMP + Diphosphate + L-Phenylalanyl-tRNA(Phe) (R03660, EC 6.1.1.20). Catalysed by phenylalanyl-tRNA synthetase alpha chain: pheS (MSEDJ_39900); phenylalanyl-tRNA synthetase beta chain: pheT (MSEDJ_39910).
* L-Proline => L-Prolyl-tRNA(Pro). ATP + L-Proline + tRNA(Pro) <=> AMP + Diphosphate + L-Prolyl-tRNA(Pro) (R03661, EC 6.1.1.15). Catalysed by prolyl-tRNA synthetase: proS (MSEDJ_34840).
* L-Serine => L-Seryl-tRNA(Ser). ATP + L-Serine + tRNA(Ser) <=> AMP + Diphosphate + L-Seryl-tRNA(Ser) (R03662, EC 6.1.1.11). Catalysed by seryl-tRNA synthetase: serS (MSEDJ_06570).
* L-Threonine => L-Threonyl-tRNA(Thr). ATP + L-Threonine + tRNA(Thr) <=> AMP + Diphosphate + L-Threonyl-tRNA(Thr) (R03663, EC 6.1.1.3). Catalysed by threonyl-tRNA synthetase: thrS (MSEDJ_36570).
* L-Tryptophan => L-Tryptophanyl-tRNA(Trp). ATP + L-Tryptophan + tRNA(Trp) <=> AMP + Diphosphate + L-Tryptophanyl-tRNA(Trp) (R03664, EC 6.1.1.2). Catalysed by tryptophanyl-tRNA synthetase: trpS (MSEDJ_25600).
* L-Valine => L-Valyl-tRNA(Val). ATP + L-Valine + tRNA(Val) <=> AMP + Diphosphate + L-Valyl-tRNA(Val) (R03665, EC 6.1.1.9). Catalysed by valyl-tRNA synthetase: valS (MSEDJ_48870).
* L-Aspartate => L-Aspartyl-tRNA(Asp). tRNA(Asp) + L-Aspartate + ATP <=> L-Aspartyl-tRNA(Asp) + Diphosphate + AMP (R05577, EC 6.1.1.12). Catalysed by aspartyl-tRNA synthetase: aspS (MSEDJ_37150).
* L-Glutamate => L-Glutamyl-tRNA(Glu). tRNA(Glu) + L-Glutamate + ATP <=> L-Glutamyl-tRNA(Glu) + Diphosphate + AMP (R05578, EC 6.1.1.17). Catalysed by glutamyl-tRNA synthetase: gltX_1 (MSEDJ_05470), gltX_2 (MSEDJ_33400).
* L-Serine => L-Seryl-tRNA(Sec). ATP + L-Serine + tRNA(Sec) <=> AMP + Diphosphate + L-Seryl-tRNA(Sec) (R08218, EC 6.1.1.11). Catalysed by seryl-tRNA synthetase: serS.

## Other genes on the map
* MSEDJ_t00020: tRNA-Asp [K14221]
* MSEDJ_t00430: tRNA-His [K14226]
